A KEGG organism pathway
Organism: Bartonella quintana RM-11 (Prokaryotes > Bacteria > Alphaproteobacteria > Bartonella)
Genes are placed on KEGG's reference pathway by orthology. The organism may not use every step.

[Reaction sequence 1]
1. L-Glutamate => N-Acetyl-L-glutamate. Acetyl-CoA + L-Glutamate <=> CoA + N-Acetyl-L-glutamate (R00259, EC 2.3.1.1). Catalysed by glutamate N-acetyltransferase / amino-acid N-acetyltransferase: RM11_0178.
2. N-Acetyl-L-glutamate => N-Acetyl-L-glutamate 5-phosphate. ATP + N-Acetyl-L-glutamate <=> ADP + N-Acetyl-L-glutamate 5-phosphate (R02649, EC 2.7.2.8). Catalysed by acetylglutamate kinase: RM11_0059.
3. N-Acetyl-L-glutamate 5-phosphate => N-Acetyl-L-glutamate 5-semialdehyde. N-Acetyl-L-glutamate 5-semialdehyde + Orthophosphate + NADP+ <=> N-Acetyl-L-glutamate 5-phosphate + NADPH + H+ (R03443, EC 1.2.1.38). Catalysed by N-acetyl-gamma-glutamyl-phosphate reductase: RM11_0517.
4. N-Acetyl-L-glutamate 5-semialdehyde => N-Acetylornithine. N-Acetylornithine + 2-Oxoglutarate <=> N-Acetyl-L-glutamate 5-semialdehyde + L-Glutamate (R02283, EC 2.6.1.11). Catalysed by acetylornithine/N-succinyldiaminopimelate aminotransferase: RM11_0096.
5. N-Acetylornithine <=> L-Ornithine. N-Acetylornithine + L-Glutamate <=> L-Ornithine + N-Acetyl-L-glutamate (R02282, EC 2.3.1.35). Catalysed by glutamate N-acetyltransferase / amino-acid N-acetyltransferase: RM11_0178.

[Reaction sequence 2 (genes listed for only part of it)]
1. Ammonia => L-Glutamine. ATP + L-Glutamate + Ammonia <=> ADP + Orthophosphate + L-Glutamine (R00253, EC 6.3.1.2). Catalysed by glutamine synthetase: RM11_0270, RM11_0751.
2. L-Glutamine => Carbamoyl phosphate. 2 ATP + L-Glutamine + HCO3- + H2O <=> 2 ADP + Orthophosphate + L-Glutamate + Carbamoyl phosphate (R00575, EC 6.3.5.5). Catalysed by carbamoyl-phosphate synthase large subunit: RM11_0872; carbamoyl-phosphate synthase small subunit: RM11_0870.
3. Carbamoyl phosphate => L-Citrulline. Carbamoyl phosphate + L-Ornithine <=> Orthophosphate + L-Citrulline (R01398, EC 2.1.3.3). Catalysed by ornithine carbamoyltransferase: RM11_0095.
4. L-Citrulline => N-(L-Arginino)succinate. Reaction R01954. No gene is listed for this step.
5. N-(L-Arginino)succinate => L-Arginine. Reaction R01086. No gene is listed for this step.
6. L-Arginine => CO2 + Ammonia. Reaction R13308. No gene is listed for this step.

[Further reactions]
* L-Glutamate <=> Ammonia. L-Glutamate + NAD+ + H2O <=> 2-Oxoglutarate + Ammonia + NADH + H+ (R00243, EC 1.4.1.2). Catalysed by glutamate dehydrogenase: RM11_1191.
* L-Glutamine => Ammonia. L-Glutamine + H2O <=> L-Glutamate + Ammonia (R00256, EC 3.5.1.2, 6.3.5.5). Catalysed by carbamoyl-phosphate synthase large subunit: RM11_0872; carbamoyl-phosphate synthase small subunit: RM11_0870; phosphoribosylformylglycinamidine synthase subunit PurQ / glutaminase: RM11_0710.
* 2-Oxoglutarate => L-Glutamate. L-Aspartate + 2-Oxoglutarate <=> Oxaloacetate + L-Glutamate (R00355, EC 2.6.1.1). Catalysed by aspartate aminotransferase: RM11_0874.

The pathway described above: Arginine biosynthesis - Bartonella quintana RM-11
KEGG pathway bqr00220
Class: Metabolism > Amino acid metabolism

[Modules complete in this genome]
* Ornithine biosynthesis, glutamate => ornithine (M00028)
